MapMan bin: RNA processing > organelle machinery > RNA modification > C-to-U RNA editing > PPR-type RNA editing factor activities > RNA editing factor (PPME)
Species: Fragaria vesca
Database: MapMan bin assignment (PLAZA 5.0)
Identifier: 16.11.3.3.4.58
Parent bin: RNA processing > organelle machinery > RNA modification > C-to-U RNA editing > PPR-type RNA editing factor activities

Genes assigned to this bin (1):
- FvH4_5g17250
